# Central carbon metabolism in cancer - Galeopterus variegatus (Sunda flying lemur)
KEGG pathway gvr05230
Organism: Galeopterus variegatus (Sunda flying lemur) (Eukaryotes > Animals > Mammals > Dermoptera)
Projected from a reference pathway through KEGG orthologs, so not all of it need apply to this organism.
Class: Human Diseases > Cancer: overview

## Interactions and regulation (reference wiring, genes placed by orthology)
  Key: -> activation, -| inhibition, => induced expression, =| repressed expression, --- binding, -+- dissociation, ..> indirect effect, -/- lost interaction, ... state change.
  TP53 -> SCO2 (indirect effect)
  SIRT6 -| MYC; HIF1A
  KIT group (KIT, MET, RET, EGFR, ERBB2, NTRK1, NTRK3, PDGFRA, PDGFRB, FGFR1, FGFR2, FGFR3, FLT3, 103604776 [EGFR], 103610970 [FLT3]) -> HRAS/KRAS/NRAS (indirect effect)
  HRAS/KRAS/NRAS -> RAF1
  RAF1 -> MAP2K1/MAP2K2 (phosphorylation)
  MAP2K1/MAP2K2 -> MAPK1/MAPK3 (phosphorylation)
  MAPK1/MAPK3 -> MYC (phosphorylation)
  MYC => GLS/GLS2/103592688 [glsA]; SLC1A5; SLC2A2; SLC2A1; HK3 group (HK3, HK1, HKDC1, HK2); PGAM1/PGAM2/103583375 [PGAM]; PKM; LDHAL6B group (LDHAL6B, LDHB, LDHA, 103586466 [LDH], 103604478 [LDH])
  TP53 -/- SCO2
  TP53 -/- G6PD; SLC2A1/SLC2A2
  SIRT6 -/- MYC; HIF1A
  HIF1A => SLC2A1; HK3 group; PGAM1/PGAM2/103583375 [PGAM]; LDHAL6B group; PKM; PFKL/PFKP/PFKM; PDK1
  EGFR/103604776 [EGFR] -> PIK3CD group (PIK3CD, PIK3CA, PIK3CB, PIK3R3, PIK3R2, PIK3R1) (indirect effect)
  PIK3CD group -> AKT3 group (AKT3, AKT1, AKT2, 103605698 [AKT]) (indirect effect)
  AKT3 group -> MTOR (indirect effect)
  MTOR -> HIF1A; SLC7A5 (indirect effect)
  ERBB2 -> PIK3CD group (indirect effect)
  MET -> PIK3CD group (indirect effect)
  TP53 -/- TIGAR; PTEN
  PDK1 -| PDHA1 group (PDHA1, PDHB, 103597423 [PDHA], 103584267 [PDHB])

## Genes
  103586466: LOW QUALITY PROTEIN: L-lactate dehydrogenase B chain-like [K00016; EC 1.1.1.27]
  LDHAL6B (103588253): L-lactate dehydrogenase A-like 6B isoform X1 [K00016; EC 1.1.1.27]
  LDHB (103597610): LOW QUALITY PROTEIN: L-lactate dehydrogenase B chain [K00016; EC 1.1.1.27]
  LDHA (103604473): L-lactate dehydrogenase A chain [K00016; EC 1.1.1.27]
  103604478: L-lactate dehydrogenase C chain [K00016; EC 1.1.1.27]
  IDH2 (103582033): isocitrate dehydrogenase [NADP], mitochondrial [K00031; EC 1.1.1.42]
  IDH1 (103604038): isocitrate dehydrogenase [NADP] cytoplasmic [K00031; EC 1.1.1.42]
  G6PD (103604369): glucose-6-phosphate 1-dehydrogenase [K00036; EC 1.1.1.49, 1.1.1.363]
  PDHA1 (103596387): pyruvate dehydrogenase E1 component subunit alpha, somatic form, mitochondrial [K00161; EC 1.2.4.1]
  103597423: pyruvate dehydrogenase E1 component subunit alpha, testis-specific form, mitochondrial isoform X1 [K00161; EC 1.2.4.1]
  103584267: pyruvate dehydrogenase E1 component subunit beta, mitochondrial [K00162; EC 1.2.4.1]
  PDHB (103593560): pyruvate dehydrogenase E1 component subunit beta, mitochondrial [K00162; EC 1.2.4.1]
  HK3 (103593106): hexokinase-3 [K00844; EC 2.7.1.1]
  HK1 (103603194): hexokinase-1 [K00844; EC 2.7.1.1]
  HKDC1 (103603195): putative hexokinase HKDC1 [K00844; EC 2.7.1.1]
  HK2 (103606289): hexokinase-2 [K00844; EC 2.7.1.1]
  PFKL (103586420): 6-phosphofructokinase, liver type [K00850; EC 2.7.1.11]
  PFKP (103593933): 6-phosphofructokinase type C [K00850; EC 2.7.1.11]
  PFKM (103603390): 6-phosphofructokinase, muscle type [K00850; EC 2.7.1.11]
  PKM (103589160): LOW QUALITY PROTEIN: pyruvate kinase PKM [K00873; EC 2.7.1.40]
  PIK3CD (103586572): phosphatidylinositol 4,5-bisphosphate 3-kinase catalytic subunit delta isoform isoform X1 [K00922; EC 2.7.1.153]
  PIK3CA (103586784): phosphatidylinositol 4,5-bisphosphate 3-kinase catalytic subunit alpha isoform [K00922; EC 2.7.1.153]
  PIK3CB (103587883): phosphatidylinositol 4,5-bisphosphate 3-kinase catalytic subunit beta isoform [K00922; EC 2.7.1.153]
  PTEN (103592918): phosphatidylinositol 3,4,5-trisphosphate 3-phosphatase and dual-specificity protein phosphatase PTEN [K01110; EC 3.1.3.16, 3.1.3.48, 3.1.3.67]
  GLS (103588076): LOW QUALITY PROTEIN: glutaminase kidney isoform, mitochondrial [K01425; EC 3.5.1.2]
  GLS2 (103592672): LOW QUALITY PROTEIN: glutaminase liver isoform, mitochondrial [K01425; EC 3.5.1.2]
  103592688: glutaminase liver isoform, mitochondrial-like [K01425; EC 3.5.1.2]
  103583375: phosphoglycerate mutase 2 [K01834; EC 5.4.2.11]
  PGAM1 (103590884): phosphoglycerate mutase 1 [K01834; EC 5.4.2.11]
  PGAM2 (103592956): phosphoglycerate mutase 2 [K01834; EC 5.4.2.11]
  PIK3R3 (103585463): LOW QUALITY PROTEIN: phosphatidylinositol 3-kinase regulatory subunit gamma [K02649]
  PIK3R2 (103593683): phosphatidylinositol 3-kinase regulatory subunit beta [K02649]
  PIK3R1 (103608454): phosphatidylinositol 3-kinase regulatory subunit alpha isoform X1 [K02649]
  HRAS (103610513): GTPase HRas isoform X1 [K02833]
  NTRK1 (103588563): high affinity nerve growth factor receptor isoform X1 [K03176; EC 2.7.10.1]
  EGFR (103595295): epidermal growth factor receptor [K04361; EC 2.7.10.1]
  103604776: epidermal growth factor receptor-like [K04361; EC 2.7.10.1]
  FGFR1 (103598755): fibroblast growth factor receptor 1 [K04362; EC 2.7.10.1]
  PDGFRA (103589787): platelet-derived growth factor receptor alpha [K04363; EC 2.7.10.1]
  RAF1 (103590618): RAF proto-oncogene serine/threonine-protein kinase [K04366; EC 2.7.11.1]
  MAP2K1 (103596129): dual specificity mitogen-activated protein kinase kinase 1 [K04368; EC 2.7.12.2]
  MAP2K2 (103600170): dual specificity mitogen-activated protein kinase kinase 2 isoform X1 [K04369; EC 2.7.12.2]
  MAPK1 (103592192): mitogen-activated protein kinase 1 [K04371; EC 2.7.11.24]
  MAPK3 (103600324): mitogen-activated protein kinase 3 [K04371; EC 2.7.11.24]
  MYC (103587820): myc proto-oncogene protein [K04377]
  TP53 (103591400): cellular tumor antigen p53 [K04451]
  AKT3 (103590279): RAC-gamma serine/threonine-protein kinase [K04456; EC 2.7.11.1]
  AKT1 (103596384): RAC-alpha serine/threonine-protein kinase [K04456; EC 2.7.11.1]
  AKT2 (103598325): RAC-beta serine/threonine-protein kinase isoform X1 [K04456; EC 2.7.11.1]
  103605698: RAC-gamma serine/threonine-protein kinase-like [K04456; EC 2.7.11.1]
  ERBB2 (103605206): receptor tyrosine-protein kinase erbB-2 [K05083; EC 2.7.10.1]
  PDGFRB (103585042): platelet-derived growth factor receptor beta isoform X1 [K05089; EC 2.7.10.1]
  KIT (103595701): mast/stem cell growth factor receptor Kit isoform X1 [K05091; EC 2.7.10.1]
  FLT3 (103603769): receptor-type tyrosine-protein kinase FLT3 [K05092; EC 2.7.10.1]
  103610970: receptor-type tyrosine-protein kinase FLT3-like [K05092; EC 2.7.10.1]
  FGFR2 (103601242): fibroblast growth factor receptor 2 isoform X1 [K05093; EC 2.7.10.1]
  FGFR3 (103587648): fibroblast growth factor receptor 3 [K05094; EC 2.7.10.1]
  MET (103597189): hepatocyte growth factor receptor [K05099; EC 2.7.10.1]
  NTRK3 (103585719): NT-3 growth factor receptor isoform X1 [K05101; EC 2.7.10.1]
  RET (103605929): proto-oncogene tyrosine-protein kinase receptor Ret [K05126; EC 2.7.10.1]
  SLC1A5 (103592987): solute carrier family 1 (neutral amino acid transporter), member 5 [K05616]
  MTOR (103601062): serine/threonine-protein kinase mTOR isoform X1 [K07203; EC 2.7.11.1]
  SLC2A1 (103590819): solute carrier family 2, facilitated glucose transporter member 1 [K07299]
  SLC2A2 (103603569): MFS transporter, SP family, solute carrier family 2 (facilitated glucose transporter), member 2 [K07593]
  KRAS (103599501): GTPase KRas [K07827]
  NRAS (103589329): GTPase NRas [K07828]
  SLC16A3 (103593314): MFS transporter, MCT family, solute carrier family 16 (monocarboxylic acid transporters), member 3 [K08180]
  HIF1A (103585213): hypoxia-inducible factor 1-alpha [K08268]
  SIRT3 (103602147): NAD-dependent protein deacetylase sirtuin-3, mitochondrial isoform X1 [K11413; EC 2.3.1.286]
  SIRT6 (103600183): NAD-dependent protein deacetylase sirtuin-6 [K11416; EC 2.3.1.286]
  PDK1 (103603821): [Pyruvate dehydrogenase (acetyl-transferring)] kinase isozyme 1, mitochondrial [K12077; EC 2.7.11.2]
  GCK (103592964): glucokinase [K12407; EC 2.7.1.2]
  SLC7A5 (103597227): solute carrier family 7 (L-type amino acid transporter), member 5 [K13780]
  TIGAR (103603963): fructose-2,6-bisphosphatase TIGAR [K14634; EC 3.1.3.46]
  SCO2 (103591314): protein SCO2 [K23755]
